Circadian rhythm

Organism: Nicotiana attenuata
Source: Plant Reactome R-NAT-8933811; GO: circadian rhythm (GO:0007623)

Inferred computationally, by protein orthology, from the curated rice pathway; names of forms and residue numbers follow that pathway's proteins.

Steps (the source gives no order; links and order are inferred where one step's product is used by another):

1. Expression of PRR95
Outputs: Homologues of PRR95
Compartment: nucleoplasm
Where:
  Homologues of PRR95 = any of APRR5_1, APRR5_0
Next: step 2

2. Expression of CCA1
Outputs: A4A49_29102
Compartment: nucleoplasm
Positive regulators: CK2 alpha:CK2 beta | PIF3:PHYA
Inhibitors (-): Homologues of PRR73 | Homologues of PRR95 | Homologues of CHE
Where:
  CK2 alpha:CK2 beta = complex of Homologues of CK2 beta, LOC109207174
  Homologues of CK2 beta = any of LOC109219698, LOC109224693, LOC109215794, LOC109237436
  Homologues of PRR73 = any of APRR7, PRR37
  Homologues of CHE = any of TCP7_1, TCP7_0
  PIF3:PHYA = complex of Ghost homologue of PIF3, PHYA1
Next: step 4, step 3

3. Phosphorylation of CCA1
Equation: A4A49_29102 + ATP -> ADP + phosphorylated A4A49_29102
Compartment: nucleoplasm
Catalyst: CK2 alpha:CK2 beta, protein serine/threonine kinase activity (EC 2.7.11.-)
Next: step 4

4. Expression of PRR1/TOC1
Outputs: LOC109210941
Compartment: nucleoplasm
Inhibitors (-): A4A49_29102
Next: step 5, step 6

5. Expression of CHE
Outputs: Homologues of CHE
Compartment: nucleoplasm
Inhibitors (-): LOC109210941
Next: step 2

6. ubiquitin mediated degradation of TOC1
Inputs: LOC109210941
Compartment: nucleoplasm
Inhibitors (-): ZTL:GI
Where:
  ZTL:GI = complex of ZTL, Ghost homologue of OsGI

7. conversion of active PHYA into inactive PHYA
Equation: PHYA1 (active) -> PHYA1 (inactive)
Compartment: cytosol
Next: step 9, step 8

8. conversion of inactive PHYA into active PHYA
Equation: PHYA1 (inactive) -> PHYA1 (active)
Compartment: cytosol
Next: step 9, step 7

9. translocation of PHYA from cytosol to nucleoplasm
Equation: PHYA1 [cytosol] -> PHYA1 [nucleoplasm]

10. conversion of active PHYB into inactive PHYB
Equation: Homologues of PrB (active) -> Homologues of PrB (inactive)
Compartment: cytosol
Positive regulators: Far-red light
Where:
  Homologues of PrB = any of PHYB_0, PHYB_1
  Far-red light = photon
Next: step 12, step 11

11. conversion of inactive PHYB into active PHYB
Equation: Homologues of PrB (inactive) -> Homologues of PrB (active)
Compartment: cytosol
Positive regulators: Red light
Where:
  Red light = photon
Next: step 12, step 10

12. translocation of PHYB from cytosol to nucleoplasm
Equation: Homologues of PrB [cytosol] -> Homologues of PfrB [nucleoplasm]
Where:
  Homologues of PfrB = any of PHYB_0, PHYB_1

13. Activation of CRY
Outputs: CRY
Compartment: nucleoplasm
Positive regulators: Blue light
Where:
  CRY = any of Homologues of CRY1, Homologues of CRY2
  Homologues of CRY1 = any of CRY1_0, CRY1_1
  Homologues of CRY2 = any of LOC109222334, CRY2_0
  Blue light = photon

14. ubiquitin mediated degradation of HY5
Inputs: HY5
Compartment: nucleoplasm
Inhibitors (-): COP1:SPA1
Where:
  COP1:SPA1 = complex of Ghost homologue of COP1, Homologues of SPA1
  Homologues of SPA1 = any of SPA2, SPA1

Genes (24): A4A49_29102, APRR5_0, APRR5_1, APRR7, CRY1_0, CRY1_1, CRY2_0, HY5, LOC109207174, LOC109210941, LOC109215794, LOC109219698, LOC109222334, LOC109224693, LOC109237436, PHYA1, PHYB_0, PHYB_1, PRR37, SPA1, SPA2, TCP7_0, TCP7_1, ZTL